O-Antigen repeat unit biosynthesis - Bacillus pseudomycoides 219298
KEGG pathway bmyc00542
Organism: Bacillus pseudomycoides 219298 (Prokaryotes > Bacteria > Bacilli > Bacillus)
Genes are placed on KEGG's reference pathway by orthology. The organism may not use every step.
Class: Metabolism > Glycan biosynthesis and metabolism

O-antigen is a repetitive glycan polymer synthesized as the most variable part in the lipopolysaccharide (LPS) biosynthesis (map00541). Structural diversity of O-antigen repeat units results from genetic diversity as summarized here for completely sequenced Escherichia coli genomes, many of which are for pathogenic strains.

Genes:
DJ92_2254: glycosyl transferase 4 family protein [K02851; EC 2.7.8.33, 2.7.8.35]
